MapMan bin: Photosynthesis > photophosphorylation > linear electron flow > ferredoxin electron carrier activities > non-NADP-reduction-targeted ferredoxin (FdC)
Species: Medicago truncatula
Database: MapMan bin assignment (PLAZA 5.0)
Identifier: 1.1.5.1.2
Parent bin: Photosynthesis > photophosphorylation > linear electron flow > ferredoxin electron carrier activities

Genes assigned to this bin (2):
- Medtr4g098490
- Medtr5g006320
